D-alanine biosynthesis in Vitreimonas silvestris

Class: Amino-acid biosynthesis. Proteins placed by automatic annotation (unreviewed entries).

Sub-pathway: D-alanine from L-alanine
Step 1 of 1: alanine racemase (EC 5.1.1.1). Genes: alr (DSM104635_02334, A0A6I6MJM2)
  L-alanine = D-alanine [RHEA:20249]
